Organism: Bradyrhizobium macuxiense. Proteins placed by automatic annotation (unreviewed entries).

Member: D-alanine--D-alanine ligase (EC 6.3.2.4). Genes: ddl (AS156_39280, A0A109JYH0), ddl (FBZ93_103503, A0A560MCZ0)
  2 D-alanine + ATP = D-alanyl-D-alanine + ADP + phosphate + H(+) [RHEA:11224]
Member: UDP-N-acetylmuramate dehydrogenase (EC 1.3.1.98). Genes: murB (AS156_26575, A0A109K5F6), murB (FBZ93_112145, A0A560L9W3)
  UDP-N-acetyl-alpha-D-muramate + NADP(+) = UDP-N-acetyl-3-O-(1-carboxyvinyl)-alpha-D-glucosamine + NADPH + H(+) [RHEA:12248]
Member: glutamate racemase (EC 5.1.1.3). Genes: murI (AS156_28145, A0A109K4M2), murI (FBZ93_11356, A0A560L6I4)
  L-glutamate = D-glutamate [RHEA:12813]
Member: UDP-N-acetylmuramoyl-L-alanine--D-glutamate ligase (EC 6.3.2.9). Genes: murD (AS156_26545, A0A109K528), murD (FBZ93_112150, A0A560L9S0)
  UDP-N-acetyl-alpha-D-muramoyl-L-alanine + D-glutamate + ATP = UDP-N-acetyl-alpha-D-muramoyl-L-alanyl-D-glutamate + ADP + phosphate + H(+) [RHEA:16429]
Member: UDP-N-acetylglucosamine 1-carboxyvinyltransferase (EC 2.5.1.7). Genes: murA (AS156_38325, A0A109JYU1), murA (FBZ93_104358, A0A560M073)
  phosphoenolpyruvate + UDP-N-acetyl-alpha-D-glucosamine = UDP-N-acetyl-3-O-(1-carboxyvinyl)-alpha-D-glucosamine + phosphate [RHEA:18681]
Member: UDP-N-acetylmuramate--L-alanine ligase (EC 6.3.2.8). Genes: murC (AS156_26565, A0A109K5U4), murC (FBZ93_112146, A0A560L944)
  UDP-N-acetyl-alpha-D-muramate + L-alanine + ATP = UDP-N-acetyl-alpha-D-muramoyl-L-alanine + ADP + phosphate + H(+) [RHEA:23372]
Member: UDP-N-acetylmuramoyl-L-alanyl-D-glutamate--2,6-diaminopimelate ligase (EC 6.3.2.13). Genes: murE (AS156_26530, A0A109K5I3), murE (FBZ93_112153, A0A560L9U3)
  UDP-N-acetyl-alpha-D-muramoyl-L-alanyl-D-glutamate + meso-2,6-diaminopimelate + ATP = UDP-N-acetyl-alpha-D-muramoyl-L-alanyl-gamma-D-glutamyl-meso-2,6-diaminopimelate + ADP + phosphate + H(+) [RHEA:23676]
Member: peptidoglycan glycosyltransferase (EC 2.4.99.28). Genes: AS156_14730 (A0A109JJ73), mtgA (AS156_08685, A0A109JQD0), AS156_01030 (A0A109JSH1), AS156_00345 (A0A109JSN6), AS156_38795 (A0A109JYZ1), FBZ93_104444 (A0A560M0I4), mtgA (FBZ93_104502, A0A560M0N8), FBZ93_103547 (A0A560MD53), FBZ93_102182 (A0A560ME56), FBZ93_101245 (A0A560MI31), FBZ93_101681 (A0A560MJ46)
  [GlcNAc-(1->4)-Mur2Ac(oyl-L-Ala-gamma-D-Glu-L-Lys-D-Ala-D-Ala)](n)-di-trans,octa-cis-undecaprenyl diphosphate + beta-D-GlcNAc-(1->4)-Mur2Ac(oyl-L-Ala-gamma-D-Glu-L-Lys-D-Ala-D-Ala)-di-trans,octa-cis-undecaprenyl diphosphate = [GlcNAc-(1->4)-Mur2Ac(oyl-L-Ala-gamma-D-Glu-L-Lys-D-Ala-D-Ala)](n+1)-di-trans,octa-cis-undecaprenyl diphosphate + di-trans,octa-cis-undecaprenyl diphosphate + H(+) [RHEA:23708]
Member: UDP-N-acetylmuramoyl-tripeptide--D-alanyl-D-alanine ligase (EC 6.3.2.10). Genes: murF (AS156_26535, A0A109K599), murF (FBZ93_112152, A0A560LCG3)
  D-alanyl-D-alanine + UDP-N-acetyl-alpha-D-muramoyl-L-alanyl-gamma-D-glutamyl-meso-2,6-diaminopimelate + ATP = UDP-N-acetyl-alpha-D-muramoyl-L-alanyl-gamma-D-glutamyl-meso-2,6-diaminopimeloyl-D-alanyl-D-alanine + ADP + phosphate + H(+) [RHEA:28374]
Member: phospho-N-acetylmuramoyl-pentapeptide-transferase (EC 2.7.8.13). Genes: mraY (AS156_26540, A0A109K515), mraY (FBZ93_112151, A0A560L987)
  UDP-N-acetyl-alpha-D-muramoyl-L-alanyl-gamma-D-glutamyl-meso-2,6-diaminopimeloyl-D-alanyl-D-alanine + di-trans,octa-cis-undecaprenyl phosphate = di-trans,octa-cis-undecaprenyl diphospho-N-acetyl-alpha-D-muramoyl-L-alanyl-D-glutamyl-meso-2,6-diaminopimeloyl-D-alanyl-D-alanine + UMP [RHEA:28386]
Member: undecaprenyldiphospho-muramoylpentapeptide beta-N-acetylglucosaminyltransferase (EC 2.4.1.227). Genes: murG (AS156_26555, A0A109K5B0), murG (FBZ93_112148, A0A560LFR9)
  di-trans,octa-cis-undecaprenyl diphospho-N-acetyl-alpha-D-muramoyl-L-alanyl-D-glutamyl-meso-2,6-diaminopimeloyl-D-alanyl-D-alanine + UDP-N-acetyl-alpha-D-glucosamine = di-trans,octa-cis-undecaprenyl diphospho-[N-acetyl-alpha-D-glucosaminyl-(1->4)]-N-acetyl-alpha-D-muramoyl-L-alanyl-D-glutamyl-meso-2,6-diaminopimeloyl-D-alanyl-D-alanine + UDP + H(+) [RHEA:31227]
Other members. Genes: AS156_25060 (A0A109J749), AS156_24235 (A0A109J8Q7), AS156_23360 (A0A109JB67), AS156_22730 (A0A109JBF2), AS156_22985 (A0A109JBS3), AS156_14940 (A0A109JIY1), AS156_14925 (A0A109JJ66), AS156_09175 (A0A109JPX3), AS156_05730 (A0A109JUX0), AS156_32760 (A0A109K1X7), murJ (AS156_31285, A0A109K2J4), AS156_26680 (A0A109K586), AS156_24180 (A0A120FGM0), AS156_11640 (A0A120FL63), AS156_08960 (A0A120FM14), AS156_05545 (A0A120FNK1), murJ (AS156_38195, A0A120FPU8), AS156_34995 (A0A120FQ58), AS156_32220 (A0A120FQW2), AS156_30355 (A0A120FR99), AS156_00040 (A0A120FS72), AS156_09860 (A0A125Q834), AS156_26325 (A0A125QAL4), FBZ93_12188 (A0A560KWL3), FBZ93_11961 (A0A560KXV1), FBZ93_11450 (A0A560L575), FBZ93_112201 (A0A560L9W7), FBZ93_112295 (A0A560LA86), FBZ93_112122 (A0A560LCC8), FBZ93_109224 (A0A560LK77), FBZ93_108260 (A0A560LL42), FBZ93_108383 (A0A560LM85), murJ (FBZ93_107266, A0A560LUX1), FBZ93_106109 (A0A560LXU3), FBZ93_105283 (A0A560LYK9), FBZ93_10485 (A0A560LZF2), FBZ93_104139 (A0A560LZM8), murJ (FBZ93_104332, A0A560M061), FBZ93_104560 (A0A560M6F6), FBZ93_103616 (A0A560MDB1), FBZ93_10280 (A0A560MDU4), FBZ93_102482 (A0A560MFM2), FBZ93_102499 (A0A560MFS4), FBZ93_102662 (A0A560MG48), FBZ93_101320 (A0A560MI72), FBZ93_101374 (A0A560MI85)

Pathway: peptidoglycan biosynthesis (cell wall biogenesis) in Bradyrhizobium macuxiense.
